Lipoprotein biosynthesis (signal peptide cleavage) in Exilibacterium tricleocarpae

Class: Protein modification. Proteins placed by automatic annotation (unreviewed entries).

Other members. Genes: lspA (FKG94_20110, A0A545T1W0)
